Organism: Ogataea arabinofermentans. Proteins placed by automatic annotation (unreviewed entries).

Member: 2-(3-amino-3-carboxypropyl)histidine synthase (EC 2.5.1.108). Genes: CANARDRAFT_201391 (A0A1E4SXJ3)
  L-histidyl-[translation elongation factor 2] + S-adenosyl-L-methionine = 2-[(3S)-amino-3-carboxypropyl]-L-histidyl-[translation elongation factor 2] + S-methyl-5'-thioadenosine + H(+) [RHEA:36783]
Member: diphthine methyl ester synthase (EC 2.1.1.314). Genes: CANARDRAFT_196224 (A0A1E4T514)
  2-[(3S)-amino-3-carboxypropyl]-L-histidyl-[translation elongation factor 2] + 4 S-adenosyl-L-methionine = diphthine methyl ester-[translation elongation factor 2] + 4 S-adenosyl-L-homocysteine + 3 H(+) [RHEA:42652]
Member. Genes: CANARDRAFT_200151 (A0A1E4SZ46)
  [3Fe-4S](1+)-[protein] + Fe(2+)-[Dph3] = [3Fe-4S](0)-[protein] + Fe(3+)-[Dph3] [RHEA:71235]
  2 [3Fe-4S](0)-[protein] + 2 Fe(2+)-[Dph3] + NADH = 2 [4Fe-4S](1+)-[protein] + 2 [Dph3] + NAD(+) + H(+) [RHEA:71239]
Other members. Genes: CANARDRAFT_28875 (A0A1E4SZ26), CANARDRAFT_6635 (A0A1E4T307)

Pathway: peptidyl-diphthamide biosynthesis (protein modification) in Ogataea arabinofermentans.
